# Grb14
Organism: Mus musculus (translated from human by orthology)
Modification: phosphorylation
Evidence: text mining, prediction, high-throughput screens or automatic expansion of pathway diagrams; not curated as such by hand; the effect may be indirect
Protein name: Growth factor receptor-bound protein 14

Proteins and sites reported downstream:
Ret: Tyr906 [REACH; PMID 22158039]